Organism: Terricaulis silvestris 0127 4, genome GCF_009792355.1 (Alphaproteobacteria); 9 of 12 orthologous groups of one pathway present.

- MetL1, Aspartate kinase (COG0527; EC 2.7.2.4): DSM104635_RS09475 (WP_158765966.1, 420 aa), DSM104635_RS14565 (WP_158766904.1, 827 aa)
  L-aspartate + ATP = 4-phospho-L-aspartate + ADP
- Asd, Aspartate-semialdehyde dehydrogenase (COG0136; EC 1.2.1.11): DSM104635_RS01200 (WP_158764437.1, 343 aa)
  L-aspartate 4-semialdehyde + phosphate + NADP(+) = 4-phospho-L-aspartate + NADPH + H(+)
- DapA, 4-hydroxy-tetrahydrodipicolinate synthase (COG0329; EC 4.3.3.7): DSM104635_RS01350 (WP_158764467.1, 300 aa), DSM104635_RS10765 (WP_158766197.1, 299 aa)
  L-aspartate 4-semialdehyde + pyruvate = (2S,4S)-4-hydroxy-2,3,4,5-tetrahydrodipicolinate + H2O + H(+)
- DapB, 4-hydroxy-tetrahydrodipicolinate reductase (COG0289; EC 1.17.1.8): DSM104635_RS19110 (WP_158767827.1, 268 aa)
  (1) (S)-2,3,4,5-tetrahydrodipicolinate + NAD(+) + H2O = (2S,4S)-4-hydroxy-2,3,4,5-tetrahydrodipicolinate + NADH + H(+). (2) (S)-2,3,4,5-tetrahydrodipicolinate + NADP(+) + H2O = (2S,4S)-4-hydroxy-2,3,4,5-tetrahydrodipicolinate + NADPH + H(+)
- DapD, Tetrahydrodipicolinate N-succinyltransferase (COG2171; EC 2.3.1.117): DSM104635_RS06210 (WP_158765373.1, 281 aa)
  (S)-2,3,4,5-tetrahydrodipicolinate + succinyl-CoA + H2O = (S)-2-succinylamino-6-oxoheptanedioate + CoA
- DapF, Diaminopimelate epimerase (COG0253; EC 5.1.1.7): DSM104635_RS10870 (WP_158766216.1, 270 aa)
  (2S,6S)-2,6-diaminopimelate = meso-2,6-diaminopimelate
- LysA, Diaminopimelate decarboxylase (COG0019; EC 4.1.1.20): DSM104635_RS14325 (WP_158766858.1, 419 aa), DSM104635_RS16375 (WP_158767239.1, 403 aa)
  meso-2,6-diaminopimelate + H(+) = L-lysine + CO2
- LysX, LysW-2-aminoadipate ligase (COG0189; EC 6.3.2.43): DSM104635_RS04980 (WP_228445867.1, 332 aa), DSM104635_RS09395 (WP_158765951.1, 312 aa), DSM104635_RS19125 (WP_158767833.1, 293 aa)
  [amino-group carrier protein]-C-terminal-L-glutamate + L-2-aminoadipate + ATP = [amino-group carrier protein]-C-terminal-N-(1,4-dicarboxybutan-1-yl)-L-glutamine + ADP + phosphate + H(+)
- Saccharopine reductase, EC 1.5.1.10 (COG1748): DSM104635_RS01255 (WP_158764448.1, 556 aa)
Not found in this genome: AbgB (COG1473), ARO8 (COG1167), Lys2b (COG3320)

Pathway or system: Lysine biosynthesis.
